Benzoate degradation - Paenibacillus lentus
KEGG pathway plen00362
Organism: Paenibacillus lentus (Prokaryotes > Bacteria > Bacilli > Paenibacillus)
Projected from a reference pathway through KEGG orthologs, so not all of it need apply to this organism.
Class: Metabolism > Xenobiotics biodegradation and metabolism

## Reactions
* Catechol => 2-Hydroxymuconate semialdehyde. Catechol + Oxygen <=> 2-Hydroxymuconate semialdehyde (R00816, EC 1.13.11.2). Catalysed by catechol 2,3-dioxygenase: EIM92_07740.
* 4-Hydroxy-2-oxopentanoate => Acetaldehyde + Pyruvate. Acetaldehyde + Pyruvate <=> 4-Hydroxy-2-oxopentanoate (R00750, EC 4.1.3.39). Catalysed by 4-hydroxy 2-oxovalerate aldolase: EIM92_20300.
* 2-Carboxy-2,5-dihydro-5-oxofuran-2-acetate <=> 2-Oxo-2,3-dihydrofuran-5-acetate. 2-Carboxy-2,5-dihydro-5-oxofuran-2-acetate <=> 2-Oxo-2,3-dihydrofuran-5-acetate + CO2 (R03470, EC 4.1.1.44). Catalysed by 4-carboxymuconolactone decarboxylase: EIM92_18780.
* (S)-3-Hydroxybutanoyl-CoA => Acetoacetyl-CoA. (S)-3-Hydroxybutanoyl-CoA + NADP+ <=> Acetoacetyl-CoA + NADPH + H+ (R01976, EC 1.1.1.157). Catalysed by 3-hydroxybutyryl-CoA dehydrogenase: EIM92_22045, EIM92_14465.
* Acetoacetyl-CoA => Acetyl-CoA. 2 Acetyl-CoA <=> CoA + Acetoacetyl-CoA (R00238, EC 2.3.1.9). Catalysed by acetyl-CoA C-acetyltransferase: EIM92_15890.
* 3-Sulfocatechol => 2-Hydroxymuconate. 3-Sulfocatechol + Oxygen + H2O <=> 2-Hydroxymuconate + Sulfite (R07795, EC 1.13.11.2). Catalysed by catechol 2,3-dioxygenase: EIM92_07740.
